Chromatin organisation > chromatin structure > DNA wrapping
Spirodela polyrhiza, MapMan bin assignment (MapMan store resource 545)

Identifier: 12.1.1
Parent bin: Chromatin organisation > chromatin structure
Child terms with annotated genes: Chromatin organisation > chromatin structure > DNA wrapping > histone (H2A) (10); Chromatin organisation > chromatin structure > DNA wrapping > histone (H2B) (6); Chromatin organisation > chromatin structure > DNA wrapping > histone (H3) (9); Chromatin organisation > chromatin structure > DNA wrapping > histone (H4) (10)

Chromatin organisation > chromatin structure > DNA wrapping > histone (H2A) (10):
- spipo6g0042500
- spipo6g0070400
- spipo6g0040300
- spipo1g0124700
- spipo23g0023700
- spipo7g0011100
- spipo3g0044700
- spipo9g0003000
- spipo14g0054600
- spipo2g0050400

Chromatin organisation > chromatin structure > DNA wrapping > histone (H2B) (6):
- spipo22g0036400
- spipo0g0101100
- spipo29g0020800
- spipo23g0023100
- spipo0g0102400
- spipo22g0035700

Chromatin organisation > chromatin structure > DNA wrapping > histone (H3) (9):
- spipo13g0007500
- spipo7g0044700
- spipo9g0039400
- spipo20g0022800
- spipo5g0016200
- spipo16g0022300
- spipo0g0185900
- spipo0g0046100
- spipo2g0045100

Chromatin organisation > chromatin structure > DNA wrapping > histone (H4) (10):
- spipo0g0091700
- spipo10g0010500
- spipo12g0054500
- spipo12g0054700
- spipo16g0014500
- spipo1g0052200
- spipo22g0034700
- spipo23g0028600
- spipo28g0019000
- spipo5g0005800
